Prostaglandin biosynthesis in Vidua chalybeata

Class: Lipid metabolism. Proteins placed by automatic annotation (unreviewed entries).

Member: prostaglandin-E synthase (EC 5.3.99.3). Genes: Ptges2 (VIDCHA_R10011, A0A851KM30)
  prostaglandin H2 = prostaglandin E2 [RHEA:12893]
  prostaglandin H2 = (12S)-hydroxy-(5Z,8E,10E)-heptadecatrienoate + malonaldehyde [RHEA:48644]
Member. Genes: Ptgs2 (VIDCHA_R02234, A0A851KZW7)
  (9Z,12Z)-octadecadienoate + AH2 + O2 = (9R)-hydroxy-(10E,12Z)-octadecadienoate + A + H2O [RHEA:75447]
  (9Z,12Z)-octadecadienoate + AH2 + O2 = (9S)-hydroxy-(10E,12Z)-octadecadienoate + A + H2O [RHEA:75459]
  (9Z,12Z)-octadecadienoate + AH2 + O2 = (13S)-hydroxy-(9Z,11E)-octadecadienoate + A + H2O [RHEA:75451]
  (9Z,12Z)-octadecadienoate + AH2 + O2 = (13R)-hydroxy-(9Z,11E)-octadecadienoate + A + H2O [RHEA:75455]
Member. Genes: Ptgs1 (VIDCHA_R09649, A0A851L2X7)
  (9Z,12Z)-octadecadienoate + AH2 + O2 = (13S)-hydroxy-(9Z,11E)-octadecadienoate + A + H2O [RHEA:75451]
  (9Z,12Z)-octadecadienoate + AH2 + O2 = (13R)-hydroxy-(9Z,11E)-octadecadienoate + A + H2O [RHEA:75455]
  (9Z,12Z)-octadecadienoate + AH2 + O2 = (9R)-hydroxy-(10E,12Z)-octadecadienoate + A + H2O [RHEA:75447]
  (9Z,12Z)-octadecadienoate + AH2 + O2 = (9S)-hydroxy-(10E,12Z)-octadecadienoate + A + H2O [RHEA:75459]
